Reactions with no subsystem in Sulfurospirillum cavolei UCH003
Subsystem of EMBL GEMs Sulfurospirillum cavolei UCH003, a genome-scale metabolic model of Sulfurospirillum cavolei UCH003. It holds 10 reactions and 8 genes.

- Arsenate + Reduced thioredoxin → Arsenite + H2O + Oxidized thioredoxin in the cytosol. Arsenate reductase (thioredoxin) (EC 1.20.4.4), encoded by WP_082709113.1.
- 4-Hydroxy-2-oxopentanoate → Acetaldehyde + Pyruvate in the cytosol. HOPNTAL3 (EC 4.1.3.39), encoded by WP_060825353.1.
- Acetaldehyde + H+ + NADPH → Ethanol + NADP+ in the cytosol. Alcohol dehydrogenase (ethanol, NADP) (EC 1.1.1.71), encoded by WP_060826028.1.
- CoA + Pyruvate + Ferredoxin (oxidized form 4:2) ⇌ Acetyl-CoA + CO2 + H+ + Ferredoxin (reduced form 4:2) in the cytosol. Pyruvate synthase, encoded by WP_060825304.1.
- H+ + NADH + 2 NADP+ + Ferredoxin (reduced form 4:2) → NAD+ + 2 NADPH + Ferredoxin (oxidized form 4:2) in the cytosol. Ferredoxin : nadp reductase, encoded by WP_060825842.1.
- 5-Formamido-1-(5-phospho-D-ribosyl)imidazole-4-carboxamide → H2O + IMP in the cytosol. IMP cyclohydrolase (EC 3.5.4.10), encoded by WP_060825682.1.
- CTP + 3-Deoxy-D-manno-2-octulosonate → CMP-3-deoxy-D-manno-octulosonate + Diphosphate in the cytosol. KDOCT (EC 2.7.7.38), encoded by WP_060825749.1.
- Nicotinate D-ribonucleotide + Diphosphate ⇌ H+ + Nicotinate + 5-Phospho-alpha-D-ribose 1-diphosphate in the cytosol. Nicotinate phosphoribosyltransferase, encoded by WP_060826362.1.
- 2 Reduced glutathione + S-Sulfo-L-cysteine ⇌ L-Cysteine + Oxidized glutathione + H+ + Sulfite in the cytosol. SCYSSL, no gene assigned.
- 0.000215957 10-Formyltetrahydrofolate + 0.497466 L-Alanine + 0.000215957 S-Adenosyl-L-methionine + 0.286451 L-Arginine + 0.233442 L-Asparagine + 0.233442 L-Aspartate + 52.4155 ATP + 0.00504062 Calcium + 0.00504062 Chloride + 0.000557809 CoA + 9.68419e-05 Co2+ + 0.129292 CTP + 0.000686609 Cu2+ + 0.0886878 L-Cysteine + 0.0253397 DATP + 0.0261638 DCTP + 0.0261638 DGTP + 0.0253397 DTTP + 0.000215957 FAD + 0.00650293 Fe2+ + 0.00756142 Fe3+ + 0.254849 L-Glutamine + 0.254849 L-Glutamate + 0.59329 Glycine + 0.208303 GTP + 47.0666 H2O + 0.0917461 L-Histidine + 0.281354 L-Isoleucine + 0.189029 Potassium + 0.436303 L-Leucine + 0.332324 L-Lysine + 0.148832 L-Methionine + 0.00840103 Magnesium + 0.000215957 5,10-Methylenetetrahydrofolate + 0.000669178 Mn2+ + 9.68419e-05 Menaquinol 8 + 0.00177318 NAD+ + 0.000432883 NADP+ + 0.179414 L-Phenylalanine + 0.214074 L-Proline + 0.000215957 Pyridoxal 5'-phosphate + 0.000215957 Riboflavin + 0.208977 L-Serine + 0.004201 Sulfate + 0.000215957 5,6,7,8-Tetrahydrofolate + 0.000215957 Thiamine diphosphate + 0.245675 L-Threonine + 0.0550478 L-Tryptophan + 0.133541 L-Tyrosine + 0.0968419 Undecaprenyl-diphospho-N-acetylmuramoyl-(N-acetylglucosamine)-L-ala-D-glu-meso-2,6-diaminopimeloyl-D-ala-D-ala + 0.139553 UTP + 0.409798 L-Valine + 0.000330231 Zinc → 52.2462 ADP + 52.2462 H+ + 52.242 Phosphate + 0.749462 Diphosphate in the cytosol. Biomass reaction, no gene assigned.

Genes: WP_060826028.1, WP_082709113.1, WP_060825842.1, WP_060825353.1, WP_060825682.1, WP_060825749.1, WP_060826362.1, WP_060825304.1